A KEGG organism pathway
Organism: Candidatus Bipolaricaulis anaerobius (Prokaryotes > Bacteria > Bacteria incertae sedis > Bipolaricaulis)
The steps and any description are KEGG's general ones. This genome's genes are matched to them by orthology.

## Genes
* secD (BARAN1_0400): Protein translocase subunit SecD, protein export [K03072]
* secF (BARAN1_0220): Protein-export membrane protein SecF [K03074]
* secE (BARAN1_1112): Protein translocase subunit SecE [K03073]
* BARAN1_0059: Preprotein translocase subunit SecG [K03075]
* secY (BARAN1_0671): preprotein translocase membrane subunit [K03076]
* YajC (BARAN1_0399): Preprotein translocase, YajC subunit [K03210]
* BARAN1_0216: putative Preprotein translocase subunit YidC (Membrane protein insertase YidC) [K03217]
* secA (BARAN1_0067): Protein translocase subunit SecA [K03070; EC 7.4.2.8]
* ftsY (BARAN1_0987): Signal recognition particle receptor FtsY [K03110]
* ffh (BARAN1_0537): Signal Recognition Particle (SRP) component with 4.5S RNA (ffs) [K03106; EC 3.6.5.4]

The pathway described above: Bacterial secretion system - Candidatus Bipolaricaulis anaerobius
KEGG pathway bana03070
Class: Environmental Information Processing > Membrane transport
